A KEGG organism pathway
Organism: Mesoplasma chauliocola (Prokaryotes > Bacteria > Mycoplasmatota > Mesoplasma)
Genes are placed on KEGG's reference pathway by orthology. The organism may not use every step.
Only part of this genome's gene assignments is listed here.

## Reaction sequence 1
1. Pyruvate + Thiamin diphosphate => 2-(alpha-Hydroxyethyl)thiamine diphosphate. Pyruvate + Thiamin diphosphate <=> 2-(alpha-Hydroxyethyl)thiamine diphosphate + CO2 (R00014, EC 1.2.4.1). Catalysed by pyruvate dehydrogenase E1 component subunit alpha: pdhA (CK556_00275); pyruvate dehydrogenase E1 component subunit beta: CK556_00280.
2. 2-(alpha-Hydroxyethyl)thiamine diphosphate + Enzyme N6-(lipoyl)lysine <=> [Dihydrolipoyllysine-residue acetyltransferase] S-acetyldihydrolipoyllysine + Thiamin diphosphate (R03270, EC 1.2.4.1). Catalysed by pyruvate dehydrogenase E1 component subunit alpha: pdhA; pyruvate dehydrogenase E1 component subunit beta: CK556_00280.
3. [Dihydrolipoyllysine-residue acetyltransferase] S-acetyldihydrolipoyllysine => Acetyl-CoA + Enzyme N6-(dihydrolipoyl)lysine. Acetyl-CoA + Enzyme N6-(dihydrolipoyl)lysine <=> CoA + [Dihydrolipoyllysine-residue acetyltransferase] S-acetyldihydrolipoyllysine (R02569, EC 2.3.1.12). Catalysed by pyruvate dehydrogenase E2 component (dihydrolipoyllysine-residue acetyltransferase): CK556_00285.
  Alternative to steps 1-3: Pyruvate => Acetyl-CoA. Pyruvate + CoA + NAD+ <=> Acetyl-CoA + CO2 + NADH + H+ (R00209, EC 1.2.1.104). Catalysed by pyruvate dehydrogenase E1 component subunit alpha: pdhA; pyruvate dehydrogenase E1 component subunit beta: CK556_00280; dihydrolipoyl dehydrogenase: lpdA (CK556_00290); pyruvate dehydrogenase E2 component (dihydrolipoyllysine-residue acetyltransferase): CK556_00285.
4. Enzyme N6-(dihydrolipoyl)lysine <=> Enzyme N6-(lipoyl)lysine. Enzyme N6-(dihydrolipoyl)lysine + NAD+ <=> Enzyme N6-(lipoyl)lysine + NADH + H+ (R07618, EC 1.8.1.4). Catalysed by dihydrolipoyl dehydrogenase: lpdA.

## Further reactions
  Dihydrolipoylprotein <=> Lipoylprotein. Dihydrolipoylprotein + NAD+ <=> Lipoylprotein + NADH + H+ (R03815, EC 1.8.1.4). Catalysed by dihydrolipoyl dehydrogenase: lpdA.
  (R)-Lipoate => Lipoyl-AMP. ATP + (R)-Lipoate <=> Diphosphate + Lipoyl-AMP (R07770, EC 6.3.1.20). Catalysed by lipoate---protein ligase: CK556_00270.
  Octanoic acid => [Lipoyl-carrier protein E2]-N6-octanoyl-L-lysine. ATP + Octanoic acid + Lipoyl-carrier protein E2 <=> [Lipoyl-carrier protein E2]-N6-octanoyl-L-lysine + AMP + Diphosphate (R12429, EC 6.3.1.20). Catalysed by lipoate---protein ligase: CK556_00270.
  (R)-Lipoate => Lipoylprotein. ATP + (R)-Lipoate + Glycine cleavage system H <=> Lipoylprotein + AMP + Diphosphate (R12433, EC 6.3.1.20). Catalysed by lipoate---protein ligase: CK556_00270.
  Dihydrolipoate => Dihydrolipoyl-AMP. ATP + Dihydrolipoate <=> Dihydrolipoyl-AMP + Diphosphate (R12434). Catalysed by lipoate---protein ligase: CK556_00270.
  (R)-Lipoate => Enzyme N6-(lipoyl)lysine. ATP + (R)-Lipoate + Lipoyl-carrier protein E2 <=> Enzyme N6-(lipoyl)lysine + AMP + Diphosphate (R12449, EC 6.3.1.20). Catalysed by lipoate---protein ligase: CK556_00270.

Name of this pathway: Lipoic acid metabolism - Mesoplasma chauliocola
KEGG pathway mchc00785
Class: Metabolism > Metabolism of cofactors and vitamins

## Modules complete in this genome
  Pyruvate oxidation, pyruvate => acetyl-CoA (M00307)
